Protein translocation > mitochondrion > inner mitochondrion membrane TIM translocation system > component B14-7
Asparagus officinalis, MapMan bin assignment (PLAZA 5.0)

Identifier: 23.2.3.8
Parent bin: Protein translocation > mitochondrion > inner mitochondrion membrane TIM translocation system

Genes assigned to this bin (2):
- evm.TU.AsparagusV1_01.3341.V1.1
- evm.TU.AsparagusV1_05.1447.V1.1
